Organism: Gossypium arboreum
Source: PlantGSEA

Genes (20):
Cotton_A_01281 Cotton_A_01713 Cotton_A_02978 Cotton_A_05899 Cotton_A_07219 Cotton_A_09510 Cotton_A_11068 Cotton_A_11157 Cotton_A_11519 Cotton_A_13075 Cotton_A_22542 Cotton_A_23789 Cotton_A_33454 Cotton_A_34385 Cotton_A_35547 Cotton_A_35861 Cotton_A_37971 Cotton_A_39685 Cotton_A_40084 Cotton_A_40633

Gene set: TRYPTOPHAN_METABOLISM
ko00380 Tryptophan metabolism
